Protein homeostasis > ubiquitin-proteasome system > 26S proteasome > 19S regulatory particle > ATPase components > regulatory component RPT6
Digitaria exilis, MapMan bin assignment (PLAZA 5.0)

Identifier: 19.2.5.2.1.6
Parent bin: Protein homeostasis > ubiquitin-proteasome system > 26S proteasome > 19S regulatory particle > ATPase components

Genes assigned to this bin (4):
Dexi1A01G0008590 Dexi1B01G0008220 Dexi4A01G0016560 Dexi4B01G0016330
